L-histidine biosynthesis in Pseudomonas jinjuensis

Class: Amino-acid biosynthesis. Proteins placed by automatic annotation (unreviewed entries).

Sub-pathway: L-histidine from 5-phospho-alpha-D-ribose 1-diphosphate
Step 1 of 9: ATP phosphoribosyltransferase (EC 2.4.2.17). Genes: hisG (SAMN05216193_12469, A0A1H0QMY3)
  1-(5-phospho-beta-D-ribosyl)-ATP + diphosphate = 5-phospho-alpha-D-ribose 1-diphosphate + ATP [RHEA:18473]
Step 2 of 9: phosphoribosyl-ATP diphosphatase (EC 3.6.1.31). Genes: hisE (SAMN05216193_11063, A0A1H0IMT7)
  1-(5-phospho-beta-D-ribosyl)-ATP + H2O = 1-(5-phospho-beta-D-ribosyl)-5'-AMP + diphosphate + H(+) [RHEA:22828]
Step 3 of 9: phosphoribosyl-AMP cyclohydrolase (EC 3.5.4.19); phosphoribosyl-ATP diphosphatase (EC 3.6.1.31). Genes: hisI (SAMN05216193_11064, A0A1H0IMT8)
  1-(5-phospho-beta-D-ribosyl)-5'-AMP + H2O = 1-(5-phospho-beta-D-ribosyl)-5-[(5-phospho-beta-D-ribosylamino)methylideneamino]imidazole-4-carboxamide [RHEA:20049]
  1-(5-phospho-beta-D-ribosyl)-ATP + H2O = 1-(5-phospho-beta-D-ribosyl)-5'-AMP + diphosphate + H(+) [RHEA:22828]
Step 4 of 9: 1-(5-phosphoribosyl)-5-[(5-phosphoribosylamino)methylideneamino]imidazole-4-carboxamide isomerase (EC 5.3.1.16). Genes: hisA (SAMN05216193_11226, A0A1H0K2Z7)
  1-(5-phospho-beta-D-ribosyl)-5-[(5-phospho-beta-D-ribosylamino)methylideneamino]imidazole-4-carboxamide = 5-[(5-phospho-1-deoxy-D-ribulos-1-ylimino)methylamino]-1-(5-phospho-beta-D-ribosyl)imidazole-4-carboxamide [RHEA:15469]
Step 5 of 9: imidazole glycerol-phosphate synthase (EC 4.3.2.10). Genes: hisF (SAMN05216193_11225, A0A1H0K3R8)
  5-[(5-phospho-1-deoxy-D-ribulos-1-ylimino)methylamino]-1-(5-phospho-beta-D-ribosyl)imidazole-4-carboxamide + L-glutamine = D-erythro-1-(imidazol-4-yl)glycerol 3-phosphate + 5-amino-1-(5-phospho-beta-D-ribosyl)imidazole-4-carboxamide + L-glutamate + H(+) [RHEA:24793]
Step 5 of 9: imidazole glycerol-phosphate synthase (EC 4.3.2.10); glutaminase (EC 3.5.1.2). Genes: hisH (SAMN05216193_11228, A0A1H0K3L7)
  5-[(5-phospho-1-deoxy-D-ribulos-1-ylimino)methylamino]-1-(5-phospho-beta-D-ribosyl)imidazole-4-carboxamide + L-glutamine = D-erythro-1-(imidazol-4-yl)glycerol 3-phosphate + 5-amino-1-(5-phospho-beta-D-ribosyl)imidazole-4-carboxamide + L-glutamate + H(+) [RHEA:24793]
  L-glutamine + H2O = L-glutamate + NH4(+) [RHEA:15889]
Step 6 of 9: imidazoleglycerol-phosphate dehydratase (EC 4.2.1.19). Genes: hisB (SAMN05216193_11229, A0A1H0K441)
  D-erythro-1-(imidazol-4-yl)glycerol 3-phosphate = 3-(imidazol-4-yl)-2-oxopropyl phosphate + H2O [RHEA:11040]
Step 7 of 9: histidinol-phosphate transaminase (EC 2.6.1.9). Genes: hisC (SAMN05216193_10113, A0A1G9YFK3), hisC (SAMN05216193_12471, A0A1H0QQ18)
  L-histidinol phosphate + 2-oxoglutarate = 3-(imidazol-4-yl)-2-oxopropyl phosphate + L-glutamate [RHEA:23744]
Step 9 of 9: histidinol dehydrogenase (EC 1.1.1.23). Genes: hisD (SAMN05216193_12470, A0A1H0QPU9)
  L-histidinol + 2 NAD(+) + H2O = L-histidine + 2 NADH + 3 H(+) [RHEA:20641]

Not placed at a step:
Other members. Genes: hisZ (SAMN05216193_11778, A0A1H0N4Q4)
